Polypeptide chain elongation in Gymnopus androsaceus JB14

Class: Protein biosynthesis. Proteins placed by automatic annotation (unreviewed entries).

Member. Genes: BT96DRAFT_946930 (A0A6A4GU65)
  ATP + H2O = ADP + phosphate + H(+) [RHEA:13065]
Other members. Genes: MEF1 (BT96DRAFT_953150, A0A6A4IJF1)
